Valine, leucine and isoleucine biosynthesis in Saccharomyces cerevisiae S288C
Subsystem of ecMitoYeast_batch_w_carriers (mitoYeast-GEM), a genome-scale metabolic model of Saccharomyces cerevisiae S288C. It holds 38 reactions and 12 genes.

1. 2-oxo-4-methyl-3-carboxypentanoate decarboxylation (No1)
   (2S)-2-isopropyl-3-oxosuccinate + H+ + 2.2474e-07 holo_prot_P38891 → 4-methyl-2-oxopentanoate + CO2  (mitochondrion)
   Genes: BAT1 [YHR208W]

2. leucine transaminase (reversible) (No1)
   4-methyl-2-oxopentanoate + L-glutamate + 2.584e-07 holo_prot_P38891 → 2-oxoglutarate + L-leucine  (mitochondrion)
   Genes: BAT1 [YHR208W]

3. isoleucine transaminase (No1)
   2-oxoglutarate + L-isoleucine + 2.584e-07 holo_prot_P38891 → (S)-3-methyl-2-oxopentanoate + L-glutamate  (mitochondrion)
   Genes: BAT1 [YHR208W]

4. isoleucine transaminase (reversible) (No1)
   (S)-3-methyl-2-oxopentanoate + L-glutamate + 2.584e-07 holo_prot_P38891 → 2-oxoglutarate + L-isoleucine  (mitochondrion)
   Genes: BAT1 [YHR208W]

5. leucine transaminase (No1)
   2-oxoglutarate + L-leucine + 3.0933e-07 holo_prot_P38891 → 4-methyl-2-oxopentanoate + L-glutamate  (mitochondrion)
   Genes: BAT1 [YHR208W]

6. valine transaminase, mitochondiral (reversible) (No1)
   3-methyl-2-oxobutanoate + L-glutamate + 2.584e-07 holo_prot_P38891 → 2-oxoglutarate + L-valine  (mitochondrion)
   Genes: BAT1 [YHR208W]

7. valine transaminase, mitochondiral (No1)
   2-oxoglutarate + L-valine + 2.2474e-07 holo_prot_P38891 → 3-methyl-2-oxobutanoate + L-glutamate  (mitochondrion)
   Genes: BAT1 [YHR208W]

8. 2-isopropylmalate synthase (arm)
   3-methyl-2-oxobutanoate + acetyl-CoA + H2O → pmet_r_0025  (mitochondrion)
   Genes: LEU4 [YNL104C] or LEU9 [YOR108W]

9. 2-isopropylmalate synthase (No1)
   2.0143e-05 holo_prot_P06208 + pmet_r_0025 → 2-isopropylmalate + CoA + H+  (mitochondrion)
   Genes: LEU4 [YNL104C]

10. 2-isopropylmalate synthase (No2)
   2.0143e-05 holo_prot_Q12166 + pmet_r_0025 → 2-isopropylmalate + CoA + H+  (mitochondrion)
   Genes: LEU9 [YOR108W]

11. acetolactate synthase (arm)
   H+ + 2 pyruvate → pmet_r_0097  (mitochondrion)
   Genes: (ILV6 [YCL009C] and ILV2 [YMR108W]) or ILV2 [YMR108W]

12. acetolactate synthase (No1)
   3.4507e-05 holo_prot_P07342 + 3.4507e-05 holo_prot_P25605 + pmet_r_0097 → 2-acetyllactic acid + CO2  (mitochondrion)
   Genes: ILV6 [YCL009C] and ILV2 [YMR108W]

13. acetohydroxy acid isomeroreductase (No1)
   2-acetyllactic acid + H+ + NADPH + 1.51791e-05 holo_prot_P06168 → (R)-2,3-dihydroxy-3-methylbutanoate + NADP(+)  (mitochondrion)
   Genes: ILV5 [YLR355C]

14. dihydroxy-acid dehydratase (2,3-dihydroxy-3-methylbutanoate) (No1)
   (R)-2,3-dihydroxy-3-methylbutanoate + 1.1111e-05 holo_prot_P39522 → 3-methyl-2-oxobutanoate + H2O  (mitochondrion)
   Genes: ILV3 [YJR016C]

15. acetolactate synthase (No2)
   3.4507e-05 holo_prot_P07342 + pmet_r_0097 → 2-acetyllactic acid + CO2  (mitochondrion)
   Genes: ILV2 [YMR108W]

16. L-serine deaminase (No1)
   L-serine + 6.9444e-05 holo_prot_P25379 → ammonium + pyruvate  (cytoplasm)
   Genes: CHA1 [YCL064C]

17. L-threonine deaminase (No1)
   L-threonine + 2.6455e-05 holo_prot_P25379 → 2-oxobutanoate + ammonium  (cytoplasm)
   Genes: CHA1 [YCL064C]

18. L-threonine deaminase (arm)
   L-threonine → pmet_r_0693  (mitochondrion)
   Genes: ILV1 [YER086W] or CHA1 [YCL064C]

19. L-threonine deaminase (No1)
   9.6787e-07 holo_prot_P00927 + pmet_r_0693 → 2-oxobutanoate + ammonium  (mitochondrion)
   Genes: ILV1 [YER086W]

20. 2-aceto-2-hydroxybutanoate synthase (arm)
   2-oxobutanoate + H+ + pyruvate → pmet_r_0016  (mitochondrion)
   Genes: (ILV6 [YCL009C] and ILV2 [YMR108W]) or ILV2 [YMR108W]

21. 2-aceto-2-hydroxybutanoate synthase (No1)
   1.7253e-05 holo_prot_P07342 + 1.7253e-05 holo_prot_P25605 + pmet_r_0016 → (S)-2-acetyl-2-hydroxybutanoate + CO2  (mitochondrion)
   Genes: ILV6 [YCL009C] and ILV2 [YMR108W]

22. ketol-acid reductoisomerase (2-aceto-2-hydroxybutanoate) (No1)
   (S)-2-acetyl-2-hydroxybutanoate + H+ + NADPH + 0.00028345 holo_prot_P06168 → (2R,3R)-2,3-dihydroxy-3-methylpentanoate + NADP(+)  (mitochondrion)
   Genes: ILV5 [YLR355C]

23. dihydroxy-acid dehydratase (2,3-dihydroxy-3-methylpentanoate) (No1)
   (2R,3R)-2,3-dihydroxy-3-methylpentanoate + 1.1111e-05 holo_prot_P39522 → (S)-3-methyl-2-oxopentanoate + H2O  (mitochondrion)
   Genes: ILV3 [YJR016C]

24. 2-aceto-2-hydroxybutanoate synthase (No2)
   1.7253e-05 holo_prot_P07342 + pmet_r_0016 → (S)-2-acetyl-2-hydroxybutanoate + CO2  (mitochondrion)
   Genes: ILV2 [YMR108W]

25. L-threonine deaminase (No2)
   2.6455e-05 holo_prot_P25379 + pmet_r_0693 → 2-oxobutanoate + ammonium  (mitochondrion)
   Genes: CHA1 [YCL064C]

26. 2-isopropylmalate hydratase (No1)
   2-isopropylmaleic acid + H2O + 2.9965e-05 holo_prot_P07264 → 2-isopropylmalate  (cytoplasm)
   Genes: LEU1 [YGL009C]

27. 2-isopropylmalate hydratase (reversible) (No1)
   2-isopropylmalate + 2.9965e-05 holo_prot_P07264 → 2-isopropylmaleic acid + H2O  (cytoplasm)
   Genes: LEU1 [YGL009C]

28. 3-isopropylmalate dehydratase (reversible) (No1)
   2-isopropylmaleic acid + H2O + 2.9965e-05 holo_prot_P07264 → (2R,3S)-3-isopropylmalate  (cytoplasm)
   Genes: LEU1 [YGL009C]

29. 3-isopropylmalate dehydratase (No1)
   (2R,3S)-3-isopropylmalate + 2.9965e-05 holo_prot_P07264 → 2-isopropylmaleic acid + H2O  (cytoplasm)
   Genes: LEU1 [YGL009C]

30. 3-isopropylmalate dehydrogenase (No1)
   (2R,3S)-3-isopropylmalate + NAD + 3.0694e-05 holo_prot_P04173 → (2S)-2-isopropyl-3-oxosuccinate + H+ + NADH  (cytoplasm)
   Genes: LEU2 [YCL018W]

31. 2-oxo-4-methyl-3-carboxypentanoate decarboxylation (No1)
   (2S)-2-isopropyl-3-oxosuccinate + H+ + 2.2474e-07 holo_prot_P47176 → 4-methyl-2-oxopentanoate + CO2  (cytoplasm)
   Genes: BAT2 [YJR148W]

32. leucine transaminase (reversible) (No1)
   4-methyl-2-oxopentanoate + L-glutamate + 2.584e-07 holo_prot_P47176 → 2-oxoglutarate + L-leucine  (cytoplasm)
   Genes: BAT2 [YJR148W]

33. isoleucine transaminase (No1)
   2-oxoglutarate + L-isoleucine + 2.584e-07 holo_prot_P47176 → (S)-3-methyl-2-oxopentanoate + L-glutamate  (cytoplasm)
   Genes: BAT2 [YJR148W]

34. isoleucine transaminase (reversible) (No1)
   (S)-3-methyl-2-oxopentanoate + L-glutamate + 2.584e-07 holo_prot_P47176 → 2-oxoglutarate + L-isoleucine  (cytoplasm)
   Genes: BAT2 [YJR148W]

35. leucine transaminase (No1)
   2-oxoglutarate + L-leucine + 3.0933e-07 holo_prot_P47176 → 4-methyl-2-oxopentanoate + L-glutamate  (cytoplasm)
   Genes: BAT2 [YJR148W]

36. valine transaminase (reversible) (No1)
   3-methyl-2-oxobutanoate + L-glutamate + 2.584e-07 holo_prot_P47176 → 2-oxoglutarate + L-valine  (cytoplasm)
   Genes: BAT2 [YJR148W]

37. valine transaminase (No1)
   2-oxoglutarate + L-valine + 2.2474e-07 holo_prot_P47176 → 3-methyl-2-oxobutanoate + L-glutamate  (cytoplasm)
   Genes: BAT2 [YJR148W]

38. 2-isopropylmalate synthase (No1)
   3-methyl-2-oxobutanoate + acetyl-CoA + H2O + 2.0143e-05 holo_prot_P06208 → 2-isopropylmalate + CoA + H+  (cytoplasm)
   Genes: LEU4 [YNL104C]

Genes: ILV6, ILV2, LEU1, LEU4, LEU9, BAT2, BAT1, LEU2, ILV5, ILV3, CHA1, ILV1